# Mycobacterium kansasii 3

Carbohydrate-active enzymes of this genome, by CAZy family (locus or protein name [GenBank protein]).
Taxonomy ID: 1768
Lineage: cellular organisms; Bacteria; Bacillati; Actinomycetota; Actinomycetes; Mycobacteriales; Mycobacteriaceae; Mycobacterium
Glycoside Hydrolases (GH) in 40 proteins; GlycosylTransferases (GT) in 59 proteins; Carbohydrate Esterases (CE) in 17 proteins; Auxiliary Activitys (AA) in 1 proteins; Carbohydrate-Binding Modules (CBM) in 10 proteins

GH3
  BIN_B_04399 (Bglb_2) [VTP04342.1]
  BIN_B_04156 (YbbD) [VTP03904.1]
  BIN_B_02503 (Bglb_1) [VTP00611.1]
GH5
  BIN_B_05430 [VTP05585.1]
  BIN_B_00601 [VTO96874.1]
GH6
  BIN_B_05125 (CenA) [VTP05283.1]
GH13
  BIN_B_05252 (GlgE) [VTP05410.1]
  BIN_B_01253 (TreS) [VTO98155.1]
  BIN_B_00763 (TreZ) [VTO97119.1]
  BIN_B_00762 (TreY) [VTO97118.1]
  BIN_B_01508 (MalL) [VTO98641.1]
GH15
  BIN_B_04722 [VTP04882.1]
  BIN_B_05066 [VTP05224.1]
  BIN_B_00309 [VTO96279.1]
GH16
  BIN_B_02571 (Glca_1) [VTP00718.1]
  BIN_B_03124 (Glca_2) [VTP01767.1]
GH18
  BIN_B_03229 (Chia_2) (fragment) [VTP02012.1]
GH29
  BIN_B_02717 [VTP01058.1]
GH38
  BIN_B_03516 (MngB) [VTP02533.1]
GH57
  BIN_B_00929 [VTO97575.1]
GH65
  BIN_B_04709 (TreP) [VTP04869.1]
  BIN_B_00558 [VTO96831.1]
GH76
  BIN_B_02689 [VTP01030.1]
GH77
  BIN_B_00879 (MalQ) [VTO97496.1]
GH92
  BIN_B_05492 [VTP05647.1]
  BIN_B_04821 [VTP04981.1]
GH183
  BIN_B_04414 [VTP04357.1]
GHnc
  BIN_B_03211 [VTP01992.1]
  BIN_B_01001 (RpfC) [VTO97745.1]
  BIN_B_01484 (RpfE) [VTO98619.1]
  BIN_B_00407 [VTO96420.1]
  BIN_B_00323 (RpfD) [VTO96296.1]
  BIN_B_02170 [VTO99860.1]
  BIN_B_03807 [VTP03150.1]
GT1
  BIN_B_05118 [VTP05276.1]
  BIN_B_01787 (fragment) [VTO99213.1]
  BIN_B_02026 (RebG) [VTO99559.1]
  BIN_B_00397 [VTO96410.1]
  BIN_B_03181 [VTP01934.1]
GT2
  BIN_B_05326 (Epsh_2) [VTP05483.1]
  BIN_B_05338 (Glft1) [VTP05495.1]
  BIN_B_04805 (WbbL) [VTP04965.1]
  BIN_B_04350 (Arnc_2) [VTP04264.1]
  BIN_B_04691 (PgaC) [VTP04851.1]
  BIN_B_03178 [VTP01931.1]
  BIN_B_02427 [VTP00447.1]
  BIN_B_00650 [VTO97007.1]
  BIN_B_00657 (EpsE) [VTO97014.1]
  BIN_B_01196 (HyaD) [VTO98042.1]
  BIN_B_02775 [VTP01157.1]
  BIN_B_00772 [VTO97128.1]
  BIN_B_02727 (Glft2) [VTP01068.1]
  BIN_B_02772 (fragment) [VTP01154.1]
  BIN_B_00105 [VTO95900.1]
  BIN_B_00258 [VTO96156.1]
  BIN_B_00659 (Arnc_1) [VTO97016.1]
  BIN_B_01342 (Epsh_1) [VTO98339.1]
  BIN_B_03177 [VTP01929.1]
  BIN_B_01776 [VTO99202.1]
GT4
  BIN_B_05406 (Pglh_1) [VTP05562.1]
  BIN_B_04369 (MgtA) [VTP04290.1]
  BIN_B_05412 (Pglh_2) [VTP05568.1]
  BIN_B_04957 (GlgA) [VTP05115.1]
  BIN_B_04173 (Pimb_2) [VTP03921.1]
  BIN_B_03693 (PimC) [VTP02942.1]
  BIN_B_03852 (PimA) [VTP03257.1]
  BIN_B_01777 (Msha_2) [VTO99203.1]
  BIN_B_02780 (MfpsA) [VTP01162.1]
  BIN_B_03272 (Pimb_1) [VTP02106.1]
  BIN_B_01516 (Msha_1) [VTO98649.1]
  BIN_B_00928 [VTO97573.1]
GT9
  BIN_B_02771 (RfaQ) [VTP01153.1]
GT20
  BIN_B_04891 (OtsA) [VTP05050.1]
GT26
  BIN_B_05398 (TagA) [VTP05554.1]
GT28
  BIN_B_03300 (MurG) [VTP02134.1]
GT35
  BIN_B_04403 (MalP) [VTP04346.1]
  BIN_B_05253 [VTP05411.1]
GT39
  BIN_B_05383 (PmT) [VTP05539.1]
GT51
  BIN_B_03943 (Pona1_2) [VTP03423.1]
  BIN_B_02842 (Pona1_1) [VTP01256.1]
GT53
  BIN_B_05324 (EmbB) [VTP05481.1]
  BIN_B_05325 (EmbA) [VTP05482.1]
  BIN_B_05327 (EmbC) [VTP05484.1]
GT81
  BIN_B_04961 [VTP05119.1]
GT83
  BIN_B_00699 [VTO97056.1]
GT85
  BIN_B_05328 (AftA) [VTP05485.1]
GT87
  BIN_B_05030 (PimE) (fragment) [VTP05188.1]
  BIN_B_03279 [VTP02113.1]
GT89
  BIN_B_02730 [VTP01071.1]
GT119
  BIN_B_03299 (Ftsw_2) [VTP02133.1]
  BIN_B_02114 (Ftsw_1) [VTO99806.1]
GTnc+GT4
  BIN_B_05402 (KanE) [VTP05558.1]
CE1
  BIN_B_04101 [VTP03824.1]
  BIN_B_02489 (Fbpb_2) [VTP00553.1]
  BIN_B_02767 (Fbpb_3) [VTP01149.1]
  BIN_B_00999 (Fbpb_1) [VTO97741.1]
  BIN_B_02731 (FbpA) [VTP01072.1]
  BIN_B_01256 (FbpC) [VTO98161.1]
CE4
  BIN_B_03756 (PgdA) [VTP03051.1]
CE5
  BIN_B_04661 [VTP04821.1]
  BIN_B_03129 [VTP01773.1]
  BIN_B_00195 [VTO95990.1]
  BIN_B_02768 [VTP01150.1]
  BIN_B_00196 [VTO95991.1]
  BIN_B_00722 [VTO97078.1]
  BIN_B_03030 [VTP01610.1]
CE9
  BIN_B_02388 (NagA) [VTP00317.1]
CE14
  BIN_B_03893 (McA) [VTP03342.1]
  BIN_B_05017 (MshB) [VTP05175.1]
AA10+CBM12
  BIN_B_05003 (GbpA) [VTP05161.1]
CBM2
  BIN_B_03014 (Celd_3) [VTP01594.1]
CBM2+CBM2+GH12
  BIN_B_02364 (Celd_2) [VTP00293.1]
  BIN_B_00076 (Celd_1) [VTO95780.1]
CBM2+GH18
  BIN_B_01904 (Chia_1) [VTO99393.1]
CBM13
  BIN_B_03571 [VTP02637.1]
CBM48+GH13
  BIN_B_05251 (GlgB) [VTP05409.1]
  BIN_B_00761 (Glgx_2) [VTO97117.1]
  BIN_B_00483 (Glgx_1) [VTO96658.1]
CBM50
  BIN_B_01481 [VTO98616.1]